Purine biosynthesis in Aeoliella mucimassa Pan181

Genome GCF_007748035.1 (Planctomycetota); 17 of 20 orthologous groups present.

- PurF, Glutamine phosphoribosylpyrophosphate amidotransferase (COG0034; EC 2.4.2.14): Pan181_RS23065 (WP_231943683.1, 543 aa)
- PurD, Phosphoribosylamine-glycine ligase (COG0151; EC 6.3.4.13): Pan181_RS10345 (WP_145246739.1, 430 aa)
- PurN, Folate-dependent phosphoribosylglycinamide formyltransferase (COG0299; EC 2.1.2.2): Pan181_RS05290 (WP_145245842.1, 204 aa)
- PurU, Formyltetrahydrofolate hydrolase (COG0788; EC 3.5.1.10): Pan181_RS15890 (WP_145248042.1, 285 aa)
- PurL1, Phosphoribosylformylglycinamidine (FGAM) synthase, synthetase domain (COG0046; EC 6.3.5.3): Pan181_RS19135 (WP_145249152.1, 971 aa)
- PurL2, Phosphoribosylformylglycinamidine (FGAM) synthase, glutamine amidotransferase domain (COG0047; EC 6.3.5.3): Pan181_RS19140 (WP_145249153.1, 265 aa)
- PurS, Phosphoribosylformylglycinamidine (FGAM) synthase, PurS subunit (COG1828; EC 6.3.5.3): Pan181_RS19135 (WP_145249152.1, 971 aa)
- PurM, Phosphoribosylaminoimidazole (AIR) synthetase (COG0150; EC 6.3.3.1): Pan181_RS19915 (WP_145249408.1, 345 aa)
- PurK, Phosphoribosylaminoimidazole carboxylase (NCAIR synthetase) (COG0026; EC 6.3.4.18): Pan181_RS20530 (WP_145249613.1, 377 aa)
- PurE, Phosphoribosylcarboxyaminoimidazole (NCAIR) mutase (COG0041; EC 5.4.99.18): Pan181_RS25620 (WP_145251820.1, 163 aa)
- PurC, Phosphoribosylaminoimidazole-succinocarboxamide (SAICAR) synthase (COG0152; EC 6.3.2.6): Pan181_RS06595 (WP_145246073.1, 295 aa)
- PurB, Adenylosuccinate lyase (COG0015; EC 4.3.2.2): Pan181_RS07320 (WP_145246206.1, 474 aa)
- PurH, Phosphoribosylaminoimidazolecarboxamide formyltransferase (AICAR transformylase) (COG0138; EC 2.1.2.3): Pan181_RS20500 (WP_145249601.1, 524 aa)
- PurA, Adenylosuccinate synthase (COG0104; EC 6.3.4.4): Pan181_RS18900 (WP_145249069.1, 435 aa)
- GuaB, IMP dehydrogenase/GMP reductase (COG0516; EC 1.1.1.205): Pan181_RS06665 (WP_145246086.1, 502 aa)
- GuaA1, GMP synthase, glutamine amidotransferase domain (COG0518; EC 6.3.5.2): Pan181_RS07660 (WP_145246273.1, 516 aa)
- GuaA2, GMP synthase, PP-ATPase domain/subunit (COG0519; EC 6.3.5.2): Pan181_RS07660 (WP_145246273.1, 516 aa)
Not found in this genome: PurT (COG0027), PurP (COG1759), PurO (COG3363)
